Bacillus paralicheniformis RSC-1
================================

Carbohydrate-active enzymes of this genome, by CAZy family (locus or protein name [GenBank protein]).
Taxonomy ID: 1648923
Lineage: cellular organisms; Bacteria; Bacillati; Bacillota; Bacilli; Caryophanales; Bacillaceae; Bacillus; Bacillus subtilis group
Glycoside Hydrolases (GH) in 66 proteins; GlycosylTransferases (GT) in 45 proteins; Polysaccharide Lyases (PL) in 9 proteins; Carbohydrate Esterases (CE) in 13 proteins; Auxiliary Activitys (AA) in 1 proteins; Carbohydrate-Binding Modules (CBM) in 26 proteins

GH1 (6): RSC1_00718 [BCE04561.1]; RSC1_00769 [BCE04612.1]; RSC1_00743 [BCE04586.1]; RSC1_01298 [BCE05141.1]; RSC1_01671 (fragment) [BCE05514.1]; RSC1_03516 [BCE07359.1]
GH3 (1): RSC1_01100 [BCE04943.1]
GH3+CBM92+CBM6 (1): RSC1_00154 [BCE03997.1]
GH4 (5): RSC1_00651 [BCE04494.1]; RSC1_02092 [BCE05935.1]; RSC1_03754 [BCE07597.1]; RSC1_01797 [BCE05640.1]; RSC1_01247 [BCE05090.1]
GH5 (3): RSC1_02743 (fragment) [BCE06586.1]; RSC1_02744 [BCE06587.1]; RSC1_02742 (fragment) [BCE06585.1]
GH5+CBM3 (1): RSC1_03008 [BCE06851.1]
GH8 (1): RSC1_02201 [BCE06044.1]
GH9+CBM3 (1): RSC1_02740 [BCE06583.1]
GH11 (1): RSC1_01484 [BCE05327.1]
GH12 (1): RSC1_04280 [BCE08123.1]
GH13 (5): RSC1_01577 [BCE05420.1]; RSC1_04224 [BCE08067.1]; RSC1_04277 [BCE08120.1]; RSC1_01736 [BCE05579.1]; RSC1_01585 [BCE05428.1]
GH16 (1): RSC1_04058 [BCE07901.1]
GH18 (2): RSC1_01251 [BCE05094.1]; RSC1_01724 [BCE05567.1]
GH18+CBM5 (1): RSC1_01250 [BCE05093.1]
GH23 (2): RSC1_03136 [BCE06979.1]; RSC1_02211 [BCE06054.1]
GH26 (1): RSC1_01657 [BCE05500.1]
GH28 (1): RSC1_00120 [BCE03963.1]
GH30 (1): RSC1_00190 [BCE04033.1]
GH31 (2): RSC1_03039 [BCE06882.1]; RSC1_00153 [BCE03996.1]
GH32 (3): RSC1_00269 [BCE04112.1]; RSC1_00579 [BCE04422.1]; RSC1_00724 [BCE04567.1]
GH32+CBM66 (1): RSC1_03815 [BCE07658.1]
GH33 (1): RSC1_00109 [BCE03952.1]
GH42 (3): RSC1_01355 [BCE05198.1]; RSC1_02344 [BCE06187.1]; RSC1_00828 [BCE04671.1]
GH43 (3): RSC1_00773 [BCE04616.1]; RSC1_02258 [BCE06101.1]; RSC1_04022 [BCE07865.1]
GH43+CBM6 (1): RSC1_00191 [BCE04034.1]
GH43+CBM91 (3): RSC1_01805 [BCE05648.1]; RSC1_01806 [BCE05649.1]; RSC1_03811 [BCE07654.1]
GH48 (1): RSC1_02741 [BCE06584.1]
GH51 (1): RSC1_04014 [BCE07857.1]
GH53 (1): RSC1_00827 [BCE04670.1]
GH65 (1): RSC1_01584 [BCE05427.1]
GH68 (1): RSC1_00268 [BCE04111.1]
GH73 (1): RSC1_00383 [BCE04226.1]
GH105 (2): RSC1_02334 [BCE06177.1]; RSC1_04155 [BCE07998.1]
GH126 (1): RSC1_00782 [BCE04625.1]
GH171 (1): RSC1_01099 [BCE04942.1]
GT1 (3): RSC1_01780 [BCE05623.1]; RSC1_02831 [BCE06674.1]; RSC1_01439 [BCE05282.1]
GT2 (12): RSC1_00244 [BCE04087.1]; RSC1_00359 [BCE04202.1]; RSC1_00734 [BCE04577.1]; RSC1_00576 [BCE04419.1]; RSC1_00249 [BCE04092.1]; RSC1_00374 [BCE04217.1]; RSC1_03089 [BCE06932.1]; RSC1_00246 [BCE04089.1]; RSC1_00785 [BCE04628.1]; RSC1_01824 [BCE05667.1]; RSC1_01747 [BCE05590.1]; RSC1_00373 [BCE04216.1]
GT4 (9): RSC1_03626 [BCE07469.1]; RSC1_00250 [BCE04093.1]; RSC1_03053 [BCE06896.1]; RSC1_04184 [BCE08027.1]; RSC1_00248 [BCE04091.1]; RSC1_00358 [BCE04201.1]; RSC1_03334 [BCE07177.1]; RSC1_03140 [BCE06983.1]; RSC1_00364 [BCE04207.1]
GT4+GT2 (1): RSC1_01746 [BCE05589.1]
GT5 (1): RSC1_04221 [BCE08064.1]
GT8 (1): RSC1_00627 [BCE04470.1]
GT26 (1): RSC1_00381 [BCE04224.1]
GT28 (3): RSC1_04263 [BCE08106.1]; RSC1_03279 [BCE07122.1]; RSC1_02598 [BCE06441.1]
GT35 (1): RSC1_04220 [BCE08063.1]
GT51 (4): RSC1_03320 [BCE07163.1]; RSC1_02039 [BCE05882.1]; RSC1_04305 [BCE08148.1]; RSC1_00542 [BCE04385.1]
GT119 (6): RSC1_00589 [BCE04432.1]; RSC1_00590 [BCE04433.1]; RSC1_02597 [BCE06440.1]; RSC1_01570 [BCE05413.1]; RSC1_02561 [BCE06404.1]; RSC1_01569 [BCE05412.1]
GT122 (1): RSC1_00247 [BCE04090.1]
GTnc (1): RSC1_01745 [BCE05588.1]
PL1 (3): RSC1_04046 [BCE07889.1]; RSC1_02367 [BCE06210.1]; RSC1_00681 [BCE04524.1]
PL3 (1): RSC1_00300 [BCE04143.1]
PL9 (1): RSC1_03015 [BCE06858.1]
PL11 (2): RSC1_02341 [BCE06184.1]; RSC1_02339 [BCE06182.1]
PL26 (2): RSC1_02345 (fragment) [BCE06188.1]; RSC1_02346 (fragment) [BCE06189.1]
CE4 (5): RSC1_01089 [BCE04932.1]; RSC1_03402 [BCE07245.1]; RSC1_02756 [BCE06599.1]; RSC1_01769 [BCE05612.1]; RSC1_01576 [BCE05419.1]
CE7 (1): RSC1_01290 [BCE05133.1]
CE8 (1): RSC1_00104 [BCE03947.1]
CE9 (1): RSC1_00883 [BCE04726.1]
CE12 (4): RSC1_02340 [BCE06183.1]; RSC1_02343 [BCE06186.1]; RSC1_02336 [BCE06179.1]; RSC1_00665 (fragment) [BCE04508.1]
CE14 (1): RSC1_03335 [BCE07178.1]
AA10 (1): RSC1_01433 [BCE05276.1]
CBM34+GH13 (1): RSC1_01579 [BCE05422.1]
CBM50 (5): RSC1_03915 [BCE07758.1]; RSC1_03945 [BCE07788.1]; RSC1_02477 [BCE06320.1]; RSC1_03390 [BCE07233.1]; RSC1_02305 [BCE06148.1]
CBM50+CBM50 (4): RSC1_03398 [BCE07241.1]; RSC1_02270 [BCE06113.1]; RSC1_01943 [BCE05786.1]; RSC1_03146 [BCE06989.1]
CBM50+CBM50+CBM50+CBM50 (1): RSC1_03208 [BCE07051.1]
CBM50+CBM50+GH18 (2): RSC1_02835 [BCE06678.1]; RSC1_00939 [BCE04782.1]
CBM63 (1): RSC1_03216 [BCE07059.1]
CBM68+CBM48+GH13 (1): RSC1_04132 [BCE07975.1]